# Pantothenate and CoA biosynthesis - Roseateles amylovorans
KEGG pathway roi00770
Organism: Roseateles amylovorans (Prokaryotes > Bacteria > Betaproteobacteria > Roseateles)
The steps and any description are KEGG's general ones. This genome's genes are matched to them by orthology.
Only part of this genome's gene assignments is listed here.
Class: Metabolism > Metabolism of cofactors and vitamins

[Coenzyme A biosynthesis, pantothenate => CoA (module M00120, complete in this genome)]
1. Pantothenate => D-4'-Phosphopantothenate. ATP + Pantothenate <=> ADP + D-4'-Phosphopantothenate (R03018, EC 2.7.1.33). Catalysed by type III pantothenate kinase: N4261_23375.
2. D-4'-Phosphopantothenate => (R)-4'-Phosphopantothenoyl-L-cysteine. CTP + D-4'-Phosphopantothenate + L-Cysteine <=> CMP + Diphosphate + (R)-4'-Phosphopantothenoyl-L-cysteine (R04231, EC 6.3.2.5). Catalysed by phosphopantothenoylcysteine decarboxylase / phosphopantothenate---cysteine ligase: coaBC (N4261_16485).
3. (R)-4'-Phosphopantothenoyl-L-cysteine => Pantetheine 4'-phosphate. (R)-4'-Phosphopantothenoyl-L-cysteine <=> Pantetheine 4'-phosphate + CO2 (R03269, EC 4.1.1.36). Catalysed by phosphopantothenoylcysteine decarboxylase / phosphopantothenate---cysteine ligase: coaBC.
4. Pantetheine 4'-phosphate <=> Dephospho-CoA. ATP + Pantetheine 4'-phosphate <=> Diphosphate + Dephospho-CoA (R03035, EC 2.7.7.3). Catalysed by pantetheine-phosphate adenylyltransferase: coaD (N4261_21175).
5. Dephospho-CoA => CoA. ATP + Dephospho-CoA <=> ADP + CoA (R00130, EC 2.7.1.24). Catalysed by dephospho-CoA kinase: coaE (N4261_22790).

[Pantothenate biosynthesis, valine/L-aspartate => pantothenate (module M00119, partly present)]
1. L-Valine <=> 3-Methyl-2-oxobutanoic acid. L-Valine + 2-Oxoglutarate <=> 3-Methyl-2-oxobutanoic acid + L-Glutamate (R01214, EC 2.6.1.42). Catalysed by branched-chain amino acid aminotransferase: N4261_01545.
2. 3-Methyl-2-oxobutanoic acid => 2-Dehydropantoate. 5,10-Methylenetetrahydrofolate + 3-Methyl-2-oxobutanoic acid + H2O <=> Tetrahydrofolate + 2-Dehydropantoate (R01226, EC 2.1.2.11). Catalysed by 3-methyl-2-oxobutanoate hydroxymethyltransferase: panB (N4261_00780).
3. 2-Dehydropantoate <=> (R)-Pantoate. (R)-Pantoate + NADP+ <=> 2-Dehydropantoate + NADPH + H+ (R02472, EC 1.1.1.169). Catalysed by 2-dehydropantoate 2-reductase: N4261_06450.
4. New starting compound: L-Aspartate => beta-Alanine. Reaction R00489.
5. (R)-Pantoate + beta-Alanine => Pantothenate. ATP + (R)-Pantoate + beta-Alanine <=> AMP + Diphosphate + Pantothenate (R02473, EC 6.3.2.1). Catalysed by pantoate--beta-alanine ligase: panC (N4261_00785).

[Further reactions]
- CoA + Apo-[acyl-carrier protein] => Acyl-carrier protein + Adenosine 3',5'-bisphosphate. CoA + Apo-[acyl-carrier protein] <=> Adenosine 3',5'-bisphosphate + Acyl-carrier protein (R01625, EC 2.7.8.7). Catalysed by holo-[acyl-carrier protein] synthase: acpS (N4261_21840).
- Pyruvate => (S)-2-Acetolactate. (S)-2-Acetolactate + CO2 <=> 2 Pyruvate (R00226, EC 2.2.1.6). Catalysed by acetolactate synthase I/II/III large subunit: N4261_08785, N4261_19155; acetolactate synthase I/III small subunit: ilvN (N4261_19150).
- (S)-2-Acetolactate => (R)-2,3-Dihydroxy-3-methylbutanoate. (R)-2,3-Dihydroxy-3-methylbutanoate + NADP+ <=> (S)-2-Acetolactate + NADPH + H+ (R04439, EC 1.1.1.86). Catalysed by ketol-acid reductoisomerase: ilvC (N4261_19145).
- (R)-2,3-Dihydroxy-3-methylbutanoate => 3-Methyl-2-oxobutanoic acid. (R)-2,3-Dihydroxy-3-methylbutanoate <=> 3-Methyl-2-oxobutanoic acid + H2O (R04441, EC 4.2.1.9). Catalysed by dihydroxy-acid dehydratase: ilvD (N4261_09715).
- 3-Ureidopropionate => beta-Alanine. 3-Ureidopropionate + H2O <=> beta-Alanine + CO2 + Ammonia (R00905, EC 3.5.1.6). Catalysed by beta-ureidopropionase / N-carbamoyl-L-amino-acid hydrolase: uraD (N4261_20060).
- Pantetheine => Pantetheine 4'-phosphate. ATP + Pantetheine <=> ADP + Pantetheine 4'-phosphate (R02971, EC 2.7.1.33). Catalysed by type III pantothenate kinase: N4261_23375.
- N-((R)-Pantothenoyl)-L-cysteine => (R)-4'-Phosphopantothenoyl-L-cysteine. ATP + N-((R)-Pantothenoyl)-L-cysteine <=> ADP + (R)-4'-Phosphopantothenoyl-L-cysteine (R04391, EC 2.7.1.33). Catalysed by type III pantothenate kinase: N4261_23375.

[Modules complete in this genome]
- Valine/isoleucine biosynthesis, pyruvate => valine / 2-oxobutanoate => isoleucine (M00019)
- Coenzyme A biosynthesis, pantothenate => CoA (M00120)
